Pathway: One carbon pool by folate - Neorickettsia findlayensis
KEGG pathway nef00670
Organism: Neorickettsia findlayensis (Prokaryotes > Bacteria > Alphaproteobacteria > Neorickettsia)
The steps and any description are KEGG's general ones. This genome's genes are matched to them by orthology.
Class: Metabolism > Metabolism of cofactors and vitamins

## C1-unit interconversion, prokaryotes (module M00140, partly present)
Step 1: Tetrahydrofolate <=> 5,10-Methylenetetrahydrofolate. 5,10-Methylenetetrahydrofolate + Glycine + H2O <=> Tetrahydrofolate + L-Serine (R00945, EC 2.1.2.1). Catalysed by glycine hydroxymethyltransferase: GP480_00835.
Step 2: 5,10-Methylenetetrahydrofolate <=> 5,10-Methenyltetrahydrofolate. 5,10-Methylenetetrahydrofolate + NADP+ <=> 5,10-Methenyltetrahydrofolate + NADPH (R01220, EC 1.5.1.5). Catalysed by methylenetetrahydrofolate dehydrogenase (NADP+) / methenyltetrahydrofolate cyclohydrolase: GP480_03330.
Step 3: 5,10-Methenyltetrahydrofolate <=> 10-Formyltetrahydrofolate. 5,10-Methenyltetrahydrofolate + H2O <=> 10-Formyltetrahydrofolate + H+ (R01655, EC 3.5.4.9). Catalysed by methylenetetrahydrofolate dehydrogenase (NADP+) / methenyltetrahydrofolate cyclohydrolase: GP480_03330.
Step 4: 10-Formyltetrahydrofolate <=> Tetrahydrofolate. Reaction R00943. No gene is listed for this step.

## Further reactions
* L-Methionine => S-Adenosyl-L-methionine. Orthophosphate + Diphosphate + S-Adenosyl-L-methionine <=> ATP + L-Methionine + H2O (R00177, EC 2.5.1.6). Catalysed by S-adenosylmethionine synthetase: GP480_01955.
* 5,10-Methylenetetrahydrofolate <=> Tetrahydrofolate. 5,10-Methylenetetrahydrofolate + dUMP + NADPH + H+ <=> Tetrahydrofolate + dTMP + NADP+ (R06613, EC 2.1.1.148). Catalysed by thymidylate synthase (FAD): GP480_00600.
* Folinic acid => 5,10-Methenyltetrahydrofolate. ATP + Folinic acid + H+ <=> ADP + Orthophosphate + 5,10-Methenyltetrahydrofolate (R02301, EC 6.3.3.2). Catalysed by 5-formyltetrahydrofolate cyclo-ligase: GP480_00505.
* 5,10-Methenyltetrahydrofolate => Tetrahydrofolate. 5'-Phosphoribosylglycinamide + 5,10-Methenyltetrahydrofolate + H2O <=> 5'-Phosphoribosyl-N-formylglycinamide + Tetrahydrofolate (R04326, EC 2.1.2.2). Catalysed by phosphoribosylglycinamide formyltransferase 1: purN (GP480_01895).
* 10-Formyltetrahydrofolate <=> Tetrahydrofolate. 10-Formyltetrahydrofolate + 5'-Phosphoribosylglycinamide <=> Tetrahydrofolate + 5'-Phosphoribosyl-N-formylglycinamide (R04325, EC 2.1.2.2). Catalysed by phosphoribosylglycinamide formyltransferase 1: purN.
* 10-Formyltetrahydrofolate <=> Tetrahydrofolate. 10-Formyltetrahydrofolate + 1-(5'-Phosphoribosyl)-5-amino-4-imidazolecarboxamide <=> Tetrahydrofolate + 1-(5'-Phosphoribosyl)-5-formamido-4-imidazolecarboxamide (R04560, EC 2.1.2.3). Catalysed by phosphoribosylaminoimidazolecarboxamide formyltransferase / IMP cyclohydrolase: purH (GP480_00695).

## Other genes on the map
* lpdA (GP480_01840): dihydrolipoyl dehydrogenase [K00382; EC 1.8.1.4]
* lpdA (GP480_02710): dihydrolipoyl dehydrogenase [K00382; EC 1.8.1.4]
